# Glycerophospholipid metabolism - Mammaliicoccus lentus
KEGG pathway mlen00564
Organism: Mammaliicoccus lentus (Prokaryotes > Bacteria > Bacilli > Mammaliicoccus)
Genes are placed on KEGG's reference pathway by orthology. The organism may not use every step.
Class: Metabolism > Lipid metabolism

[Reactions]
- Phosphatidate => CDP-diacylglycerol. CTP + Phosphatidate <=> Diphosphate + CDP-diacylglycerol (R01799, EC 2.7.7.41). Catalysed by phosphatidate cytidylyltransferase: H3V22_00745.
- 1,2-Diacyl-sn-glycerol => Phosphatidate. ATP + 1,2-Diacyl-sn-glycerol <=> ADP + Phosphatidate (R02240, EC 2.7.1.107). Catalysed by diacylglycerol kinase (ATP): H3V22_04795.
- sn-Glycero-3-phosphocholine => sn-Glycerol 3-phosphate + Choline. sn-Glycero-3-phosphocholine + H2O <=> Choline + sn-Glycerol 3-phosphate (R01030, EC 3.1.4.46). Catalysed by glycerophosphoryl diester phosphodiesterase: H3V22_00095, H3V22_01105, H3V22_03670, H3V22_08260, H3V22_09080, H3V22_14350.
- sn-Glycerol 3-phosphate <=> Glycerone phosphate. sn-Glycerol 3-phosphate + NAD+ <=> Glycerone phosphate + NADH + H+ (R00842, EC 1.1.1.94). Catalysed by glycerol-3-phosphate dehydrogenase (NAD(P)+): H3V22_02360.
- 1-Acyl-sn-glycerol 3-phosphate => Phosphatidate. Phosphatidate + CoA <=> 1-Acyl-sn-glycerol 3-phosphate + Acyl-CoA (R02241, EC 2.3.1.51). Catalysed by 1-acyl-sn-glycerol-3-phosphate acyltransferase: H3V22_02115, H3V22_03695.
- sn-Glycerol 1-phosphate => Heptaprenylglyceryl phosphate. sn-Glycerol 1-phosphate + all-trans-Heptaprenyl diphosphate <=> Heptaprenylglyceryl phosphate + Diphosphate (R12699, EC 2.5.1.-). Catalysed by heptaprenylglyceryl phosphate synthase: H3V22_04840.
- Heptaprenylglycerol => Diacetylheptaprenylglycerol. Heptaprenylglycerol + 2 Acetyl-CoA <=> Diacetylheptaprenylglycerol + 2 CoA (R12701, EC 2.3.1.-). Catalysed by heptaprenylglycerol acetyltransferase: H3V22_12465.
- sn-Glycerol 3-phosphate <=> Glycerone phosphate. sn-Glycerol 3-phosphate + NADP+ <=> Glycerone phosphate + NADPH + H+ (R00844, EC 1.1.1.94). Catalysed by glycerol-3-phosphate dehydrogenase (NAD(P)+): H3V22_02360.
- sn-Glycerol 3-phosphate <=> Glycerone phosphate. sn-Glycerol 3-phosphate + FAD <=> Glycerone phosphate + FADH2 (R00848, EC 1.1.5.3). Catalysed by glycerol-3-phosphate dehydrogenase: H3V22_01220.
- sn-Glycerol 3-phosphate => CDP-glycerol. CTP + sn-Glycerol 3-phosphate <=> Diphosphate + CDP-glycerol (R00856, EC 2.7.7.39). Catalysed by glycerol-3-phosphate cytidylyltransferase: tagD (H3V22_11370), tagD (H3V22_13615).
- sn-Glycerol 3-phosphate => 1-Acyl-sn-glycerol 3-phosphate. Acyl phosphate + sn-Glycerol 3-phosphate <=> 1-Acyl-sn-glycerol 3-phosphate + Orthophosphate (R12241, EC 2.3.1.275). Catalysed by acyl phosphate:glycerol-3-phosphate acyltransferase: plsY (H3V22_01500).
- sn-Glycero-3-phosphoethanolamine => Ethanolamine + sn-Glycerol 3-phosphate. sn-Glycero-3-phosphoethanolamine + H2O <=> Ethanolamine + sn-Glycerol 3-phosphate (R01470, EC 3.1.4.46). Catalysed by glycerophosphoryl diester phosphodiesterase: H3V22_00095, H3V22_01105, H3V22_03670, H3V22_08260, H3V22_09080, H3V22_14350.
- CDP-diacylglycerol => Phosphatidylglycerophosphate. CDP-diacylglycerol + sn-Glycerol 3-phosphate <=> CMP + Phosphatidylglycerophosphate (R01801, EC 2.7.8.5). Catalysed by CDP-diacylglycerol---glycerol-3-phosphate 3-phosphatidyltransferase: pgsA (H3V22_00945).
- Phosphatidylglycerophosphate => Phosphatidylglycerol. Phosphatidylglycerophosphate + H2O <=> Phosphatidylglycerol + Orthophosphate (R02029, EC 3.1.3.27). Catalysed by phosphatidylglycerophosphatase A: H3V22_07665.
- Phosphatidylglycerol => Cardiolipin. 2 Phosphatidylglycerol <=> Cardiolipin + Glycerol (R07390, EC 2.7.8.-). Catalysed by cardiolipin synthase A/B: cls (H3V22_05395).

[Other genes on the map]
- H3V22_03895: alpha/beta hydrolase [K01048; EC 3.1.1.5]

[Compounds on the reference map, across all species]
Acyl-CoA; L-Serine; Acetaldehyde; sn-Glycerol 3-phosphate; Glycerone phosphate; Choline; Phosphatidylcholine; Ethanolamine; CDP-diacylglycerol; CDP-choline; Phosphatidylglycerol; Ethanolamine phosphate; Phosphatidylethanolamine; Phosphatidate; CDP-glycerol; CDP-ethanolamine; Choline phosphate; sn-Glycerol 1-phosphate; 1,2-Diacyl-sn-glycerol; sn-Glycero-3-phosphocholine; 1-Acyl-sn-glycerol 3-phosphate; 1-Phosphatidyl-D-myo-inositol; N-Methylethanolamine phosphate; sn-Glycero-3-phosphoethanolamine; Phosphatidyl-N-methylethanolamine; Acetylcholine; Phosphatidylserine; Acylglycerone phosphate; 1-Acylglycerophosphoinositol; L-Serine-phosphoethanolamine; Phosphatidylglycerophosphate; 2-Acyl-sn-glycerol 3-phosphate; 1-Acyl-sn-glycero-3-phosphocholine; 2-Acyl-sn-glycero-3-phosphocholine; Phosphatidyl-N-dimethylethanolamine; 1-Acyl-sn-glycero-3-phosphoethanolamine; 3-(O-Geranylgeranyl)-sn-glycerol 1-phosphate; 2,3-Bis-(O-geranylgeranyl)-sn-glycerol 1-phosphate; 2-Acyl-sn-glycero-3-phosphoethanolamine; 2-Acyl-sn-glycero-3-phosphoserine; Aminoacyl-phosphatidylglycerol; Cardiolipin; Triethanolamine; Diethanolamine; Phosphodimethylethanolamine; CDP-2,3-bis-(O-geranylgeranyl)-sn-glycerol; 1-Acyl-sn-glycero-3-phosphoserine; 1-Acyl-sn-glycero-3-phosphoglycerol; Monolysocardiolipin; Diacylglycerylhomoserine; Diacylglyceryl-N,N,N-trimethylhomoserine; 2,3-Bis-(O-geranylgeranyl)-sn-glycero-1-phospho-L-serine; 2,3-Bis-(O-phytanyl)-sn-glycerol 1-phosphate; Heptaprenylglyceryl phosphate; Heptaprenylglycerol; Diacetylheptaprenylglycerol

[Related pathways]
- Glycolysis / Gluconeogenesis; Glycine, serine and threonine metabolism; Glycerolipid metabolism; Inositol phosphate metabolism; Pyruvate metabolism
